Carotenoid biosynthesis - Penicillium rubens
KEGG pathway pcs00906
Organism: Penicillium rubens (Eukaryotes > Fungi > Ascomycetes > Eurotiomycetes)
The steps and any description are KEGG's general ones. This genome's genes are matched to them by orthology.
Class: Metabolism > Metabolism of terpenoids and polyketides

[Neurosporaxanthin biosynthesis, fungi, lycopene => neurosporaxanthin (module M01042, partly present)]
1) Lycopene => 3,4-Dehydrolycopene. Reaction R07518. No gene is listed for this step.
2) 3,4-Dehydrolycopene => Torulene. Reaction R10508. No gene is listed for this step.
3) Torulene => 4'-Apo-beta,psi-caroten-4'-al. Torulene + Oxygen <=> 4'-Apo-beta,psi-caroten-4'-al + 3-Methyl-2-butenal (R09782, EC 1.13.11.59). Catalysed by torulene dioxygenase: N7525_001617.
4) 4'-Apo-beta,psi-caroten-4'-al => Neurosporaxanthin. 4'-Apo-beta,psi-caroten-4'-al + NAD+ + H2O <=> Neurosporaxanthin + NADH + H+ (R09783, EC 1.2.1.82). Catalysed by beta-apo-4'-carotenal oxygenase: N7525_005851.
